L-phenylalanine biosynthesis in Pseudomonas brassicacearum

Class: Amino-acid biosynthesis. Proteins placed by automatic annotation (unreviewed entries).

Sub-pathway: phenylpyruvate from prephenate
Step 1 of 1: prephenate dehydratase (EC 4.2.1.51); chorismate mutase (EC 5.4.99.5). Genes: BK659_20785 (A0A423H3C9), BK660_06660 (A0A423IC24)
  prephenate + H(+) = 3-phenylpyruvate + CO2 + H2O [RHEA:21648]
  chorismate = prephenate [RHEA:13897]
